Ascorbate and aldarate metabolism - Talaromyces rugulosus
KEGG pathway trg00053
Organism: Talaromyces rugulosus (Eukaryotes > Fungi > Ascomycetes > Eurotiomycetes)
The steps and any description are KEGG's general ones. This genome's genes are matched to them by orthology.
Class: Metabolism > Carbohydrate metabolism

[Reactions]
UDP-glucose => UDP-glucuronate. UDP-glucose + H2O + 2 NAD+ <=> UDP-glucuronate + 2 NADH + 2 H+ (R00286, EC 1.1.1.22). Catalysed by UDPglucose 6-dehydrogenase: TRUGW13939_08064.
D-Glucuronate <=> L-Gulonate. L-Gulonate + NADP+ <=> D-Glucuronate + NADPH + H+ (R01481, EC 1.1.1.2). Catalysed by alcohol dehydrogenase (NADP+): TRUGW13939_09109, TRUGW13939_01528, TRUGW13939_03061, TRUGW13939_03201, TRUGW13939_03811.
L-Gulonate <=> L-Gulono-1,4-lactone. L-Gulono-1,4-lactone + H2O <=> L-Gulonate (R02933, EC 3.1.1.17). Catalysed by gluconolactonase: TRUGW13939_01233, TRUGW13939_01450, TRUGW13939_06751.
myo-Inositol => D-Glucuronate. myo-Inositol + Oxygen <=> D-Glucuronate + H2O (R01184, EC 1.13.99.1). Catalysed by inositol oxygenase: TRUGW13939_07844, TRUGW13939_08686.
D-Glucuronolactone <=> D-Glucarate. D-Glucuronolactone + NAD+ + 2 H2O <=> D-Glucarate + NADH + H+ (R02957, EC 1.2.1.3). Catalysed by aldehyde dehydrogenase (NAD+): TRUGW13939_08615, TRUGW13939_00190, TRUGW13939_08802, TRUGW13939_09007, TRUGW13939_09390, TRUGW13939_09906, TRUGW13939_10261, TRUGW13939_02044, TRUGW13939_02051, TRUGW13939_11946, TRUGW13939_04436, TRUGW13939_04594.
D-Glucarate <=> 5-Dehydro-4-deoxy-D-glucarate. D-Glucarate <=> 5-Dehydro-4-deoxy-D-glucarate + H2O (R02752, EC 4.2.1.40). Catalysed by glucarate dehydratase: TRUGW13939_08087.
2,5-Dioxopentanoate <=> 2-Oxoglutarate. 2,5-Dioxopentanoate + NADP+ + H2O <=> 2-Oxoglutarate + NADPH + H+ (R00264, EC 1.2.1.3). Catalysed by aldehyde dehydrogenase (NAD+): TRUGW13939_08615, TRUGW13939_00190, TRUGW13939_08802, TRUGW13939_09007, TRUGW13939_09390, TRUGW13939_09906, TRUGW13939_10261, TRUGW13939_02044, TRUGW13939_02051, TRUGW13939_11946, TRUGW13939_04436, TRUGW13939_04594.
D-Glucarate <=> 2-Dehydro-3-deoxy-D-glucarate. D-Glucarate <=> 2-Dehydro-3-deoxy-D-glucarate + H2O (R08056, EC 4.2.1.40). Catalysed by glucarate dehydratase: TRUGW13939_08087.
D-Arabinono-1,4-lactone => Dehydro-D-arabinono-1,4-lactone. D-Arabinono-1,4-lactone + Oxygen <=> Dehydro-D-arabinono-1,4-lactone + Hydrogen peroxide (R02715, EC 1.1.3.37). Catalysed by D-arabinono-1,4-lactone oxidase: TRUGW13939_09041.
